External stimuli response > symbiont > symbiosis signalling pathway > infection-specific kinase (RINRK)
Brassica oleracea, MapMan bin assignment (PLAZA 5.0)

Identifier: 26.10.1.11
Parent bin: External stimuli response > symbiont > symbiosis signalling pathway

Genes assigned to this bin (1):
- BolC2t08554H
